Organism: Ornithinibacillus caprae. Proteins placed by automatic annotation (unreviewed entries).

Sub-pathway: adenosylcobalamin from cob(II)yrinate a,c-diamide
Step 2 of 7: corrinoid adenosyltransferase (EC 2.5.1.17). Genes: GMD78_07930 (A0A6N8FFU8)
  2 cob(II)alamin + reduced [electron-transfer flavoprotein] + 2 ATP = 2 adenosylcob(III)alamin + 2 triphosphate + oxidized [electron-transfer flavoprotein] + 3 H(+) [RHEA:28671]
  2 cob(II)yrinate a,c diamide + reduced [electron-transfer flavoprotein] + 2 ATP = 2 adenosylcob(III)yrinate a,c-diamide + 2 triphosphate + oxidized [electron-transfer flavoprotein] + 3 H(+) [RHEA:11528]

Pathway: adenosylcobalamin biosynthesis (cofactor biosynthesis) in Ornithinibacillus caprae.
